Organism: Thermococcus kodakarensis KOD1. Proteins placed by automatic annotation (unreviewed entries).

Member: ribonucleoside-diphosphate reductase (EC 1.17.4.1). Genes: TK1736 (Q5JJ43)
  a 2'-deoxyribonucleoside 5'-diphosphate + [thioredoxin]-disulfide + H2O = a ribonucleoside 5'-diphosphate + [thioredoxin]-dithiol [RHEA:23252]

Pathway: DNA replication (genetic information processing) in Thermococcus kodakarensis KOD1.
